# Predicted complex HNRNPF-TARDBP
Organism: Homo sapiens
Complex Portal accession: CPX-21114

Components:
HNRNPF (Heterogeneous nuclear ribonucleoprotein F, UniProt P52597)
TARDBP (TAR DNA-binding protein 43, UniProt Q13148)

hu.MAP: huMAP3_02533.1
Evidence: machine learning method evidence used in automatic assertion (ECO:0008004)